Organism: Penicillium rubens Wisconsin 54-1255. Proteins placed by automatic annotation (unreviewed entries).

Member: diacylglycerol O-acyltransferase (EC 2.3.1.20). Genes: Pc20g09020 (B6HF05)
  an acyl-CoA + a 1,2-diacyl-sn-glycerol = a triacyl-sn-glycerol + CoA [RHEA:10868]

Pathway: triacylglycerol biosynthesis (glycerolipid metabolism) in Penicillium rubens Wisconsin 54-1255.
